Organism: Amycolatopsis jiangsuensis. Proteins placed by automatic annotation (unreviewed entries).

Other members. Genes: BJY18_002701 (A0A840IS33)

Pathway: protein lipoylation via exogenous pathway (protein modification) in Amycolatopsis jiangsuensis.
